A KEGG organism pathway
Organism: Brevibacterium aurantiacum (Prokaryotes > Bacteria > Actinomycetota > Brevibacterium)
The steps and any description are KEGG's general ones. This genome's genes are matched to them by orthology.

## Genes
  BLSMQ_3853: small subunit ribosomal RNA [K01977]
  BLSMQ_3867: small subunit ribosomal RNA [K01977]
  BLSMQ_3893: small subunit ribosomal RNA [K01977]
  BLSMQ_3908: small subunit ribosomal RNA [K01977]
  BLSMQ_3854: large subunit ribosomal RNA [K01980]
  BLSMQ_3868: large subunit ribosomal RNA [K01980]
  BLSMQ_3892: large subunit ribosomal RNA [K01980]
  BLSMQ_3907: large subunit ribosomal RNA [K01980]
  BLSMQ_3855: 5S ribosomal RNA [K01985]
  BLSMQ_3869: 5S ribosomal RNA [K01985]
  BLSMQ_3891: 5S ribosomal RNA [K01985]
  BLSMQ_3906: 5S ribosomal RNA [K01985]
  BLSMQ_2164: SSU ribosomal protein S1p [K02945]
  BLSMQ_2567: SSU ribosomal protein S2p (SAe) [K02967]
  BLSMQ_1233: SSU ribosomal protein S3p (S3e) [K02982]
  BLSMQ_2214: SSU ribosomal protein S4p (S9e) [K02986]
  BLSMQ_1243: SSU ribosomal protein S5p (S2e) [K02988]
  BLSMQ_3829: SSU ribosomal protein S6p [K02990]
  BLSMQ_1223: SSU ribosomal protein S7p (S5e) [K02992]
  BLSMQ_1240: SSU ribosomal protein S8p (S15Ae) [K02994]
  BLSMQ_2967: SSU ribosomal protein S9p (S16e) [K02996]
  BLSMQ_1226: SSU ribosomal protein S10p (S20e) [K02946]
  BLSMQ_1257: SSU ribosomal protein S11p (S14e) [K02948]
  BLSMQ_1222: SSU ribosomal protein S12p (S23e) [K02950]
  BLSMQ_1256: SSU ribosomal protein S13p (S18e) [K02952]
  BLSMQ_3678: SSU ribosomal protein S14p (S29e) - SSU ribosomal protein S14p (S29e), zinc-independent [K02954]
  BLSMQ_2535: SSU ribosomal protein S15p (S13e) [K02956]
  BLSMQ_2585: SSU ribosomal protein S16p [K02959]
  BLSMQ_1236: SSU ribosomal protein S17p (S11e) [K02961]
  BLSMQ_3827: SSU ribosomal protein S18p - SSU ribosomal protein S18p, zinc-independent [K02963]
  BLSMQ_1231: SSU ribosomal protein S19p (S15e) [K02965]
  BLSMQ_2254: SSU ribosomal protein S20p [K02968]
  BLSMQ_1199: LSU ribosomal protein L1p (L10Ae) [K02863]
  BLSMQ_1230: LSU ribosomal protein L2p (L8e) [K02886]
  BLSMQ_1227: LSU ribosomal protein L3p (L3e) [K02906]
  BLSMQ_1228: LSU ribosomal protein L4p (L1e) [K02926]
  BLSMQ_1239: LSU ribosomal protein L5p (L11e) [K02931]
  BLSMQ_1241: LSU ribosomal protein L6p (L9e) [K02933]
  BLSMQ_3826: LSU ribosomal protein L9p [K02939]
  BLSMQ_1203: LSU ribosomal protein L10p (P0) [K02864]
  BLSMQ_1198: LSU ribosomal protein L11p (L12e) [K02867]
  BLSMQ_1204: LSU ribosomal protein L7/L12 (P1/P2) [K02935]
  BLSMQ_2968: LSU ribosomal protein L13p (L13Ae) [K02871]
  BLSMQ_1237: LSU ribosomal protein L14p (L23e) [K02874]
  BLSMQ_1245: LSU ribosomal protein L15p (L27Ae) [K02876]
  BLSMQ_1234: LSU ribosomal protein L16p (L10e) [K02878]
  BLSMQ_1259: LSU ribosomal protein L17p [K02879]
  BLSMQ_1242: LSU ribosomal protein L18p (L5e) [K02881]
  BLSMQ_2580: LSU ribosomal protein L19p [K02884]
  BLSMQ_2473: LSU ribosomal protein L20p [K02887]
  BLSMQ_1807: LSU ribosomal protein L21p [K02888]
  BLSMQ_1232: LSU ribosomal protein L22p (L17e) [K02890]
  BLSMQ_1229: LSU ribosomal protein L23p (L23Ae) [K02892]
  BLSMQ_1238: LSU ribosomal protein L24p (L26e) [K02895]
  BLSMQ_1306: LSU ribosomal protein L25p [K02897]
  BLSMQ_1808: LSU ribosomal protein L27p [K02899]
  BLSMQ_3680: LSU ribosomal protein L28p [K02902]
  BLSMQ_1235: LSU ribosomal protein L29p (L35e) [K02904]
  BLSMQ_1244: LSU ribosomal protein L30p (L7e) [K02907]
  BLSMQ_2114: LSU ribosomal protein L31p, zinc-independent [K02909]
  BLSMQ_3679: LSU ribosomal protein L33p - LSU ribosomal protein L33p, zinc-independent [K02913]
  BLSMQ_3848: LSU ribosomal protein L34p [K02914]
  BLSMQ_2474: LSU ribosomal protein L35p [K02916]
  BLSMQ_1255: LSU ribosomal protein L36p, zinc-dependent [K02919]
  BLSMQ_3468: LSU ribosomal protein L36p [K02919]

This pathway is Ribosome - Brevibacterium aurantiacum.
KEGG pathway blin03010
Class: Genetic Information Processing > Translation
